# Secondary metabolism > phenolics > flavonoid biosynthesis > dihydroflavonols

Organism: Eucalyptus grandis
Source: MapMan bin assignment (PLAZA 5.0)

Secondary metabolism > phenolics > flavonoid biosynthesis > dihydroflavonols > flavonoid 3'-hydroxylase (3):
- LOC104420450 (flavonoid 3'-monooxygenase)
- LOC104420423 (flavonoid 3'-monooxygenase)
- LOC104420432 (flavonoid 3'-monooxygenase)

Secondary metabolism > phenolics > flavonoid biosynthesis > dihydroflavonols > flavonoid 3',5'-hydroxylase (3):
- LOC104421458 (flavonoid 3',5'-hydroxylase 2)
- LOC104433881 (flavonoid 3',5'-hydroxylase 2)
- LOC104433887 (flavonoid 3',5'-hydroxylase 2)

Secondary metabolism > phenolics > flavonoid biosynthesis > dihydroflavonols > flavanone 3-hydroxylase (1):
LOC104422756

Identifier: 9.2.2.5
Parent bin: Secondary metabolism > phenolics > flavonoid biosynthesis
Child terms with annotated genes: Secondary metabolism > phenolics > flavonoid biosynthesis > dihydroflavonols > flavonoid 3'-hydroxylase (3); Secondary metabolism > phenolics > flavonoid biosynthesis > dihydroflavonols > flavonoid 3',5'-hydroxylase (3); Secondary metabolism > phenolics > flavonoid biosynthesis > dihydroflavonols > flavanone 3-hydroxylase (1)
